A KEGG organism pathway
Organism: Hymenobacter cellulosilyticus (Prokaryotes > Bacteria > Bacteroidota > Hymenobacter)
Projected from a reference pathway through KEGG orthologs, so not all of it need apply to this organism.

Reactions:
Malonyl-CoA + Acyl-carrier protein => Malonyl-[acyl-carrier protein]. Malonyl-CoA + Acyl-carrier protein <=> CoA + Malonyl-[acyl-carrier protein] (R01626, EC 2.3.1.39). Catalysed by [acyl-carrier-protein] S-malonyltransferase: fabD (MUN79_13425).

Other genes on the map:
MUN79_07385: phosphopantetheine-binding protein [K02078]
MUN79_11010: acyl carrier protein [K02078]
MUN79_23795: acyl carrier protein [K02078]
MUN79_17960: acyl-ACP desaturase [K03921; EC 1.14.19.2, 1.14.19.11, 1.14.19.26]

The pathway described above: Mycolic acid biosynthesis - Hymenobacter cellulosilyticus
KEGG pathway hcu00074
Class: Metabolism > Lipid metabolism

Mycolic acids are alpha-alkyl, beta-hydroxy long-chain fatty acids, which are essential components of the cell walls of mycobacteria and related bacteria such as Nocardia and Rhodococcus. The structures of mycolic acids are composed of a meromycolic chain and an alpha-branch. Functional groups and carbon chain lengths vary depending on the genus, species and strain levels of bacteria. Corynebacteria also synthesize mycolic acids, called corynomycolic acids, which are shorter and less modified than mycobacterial mycolic acids. In mycobacteria, the biosynthetic pathway starts with de novo synthesis and elongation of fatty acids by FAS I and FAS II, respectively. FAS II products undergo further elongation, desaturation and modification to produce meromycolic acids, while carboxylation of very-long-chain acyl-CoA further elongated by FAS I yields carboxyacyl-CoA (alpha-branch). Mycolic beta-ketoester formed by condensation of the activated meromycolic chain and the carboxylated acyl chain, upon reduction, leads to the mature mycolate, TMM (trehalose monomycolate). Mycolyltransferase (Ag85) then catalyzes the transfer of a mycolate from TMM to the cell wall arabinogalactan and to other TMMs to form mAGP and TDM (trehalose dimycolate), respectively.
